# Cell cycle organisation > DNA replication > initiation > GINS DNA replication fork maintenance complex > component PSF3

Organism: Trochodendron aralioides
Source: MapMan bin assignment (PLAZA 5.0)

Genes assigned to this bin (2):
- TAR369G0168
- TAR633G2706

Identifier: 13.2.2.5.3
Parent bin: Cell cycle organisation > DNA replication > initiation > GINS DNA replication fork maintenance complex
